Organism: Thiocapsa roseopersicina. Proteins placed by automatic annotation (unreviewed entries).

Sub-pathway: AMP from IMP
Step 1 of 2: adenylosuccinate synthase (EC 6.3.4.4). Genes: purA (SAMN05421783_11465, A0A1H2Z1V2)
  IMP + L-aspartate + GTP = N(6)-(1,2-dicarboxyethyl)-AMP + GDP + phosphate + 2 H(+) [RHEA:15753]
Step 2 of 2: adenylosuccinate lyase (EC 4.3.2.2). Genes: SAMN05421783_10862 (A0A1H2W6E7)
  (2S)-2-[5-amino-1-(5-phospho-beta-D-ribosyl)imidazole-4-carboxamido]succinate = 5-amino-1-(5-phospho-beta-D-ribosyl)imidazole-4-carboxamide + fumarate [RHEA:23920]
  N(6)-(1,2-dicarboxyethyl)-AMP = fumarate + AMP [RHEA:16853]

Pathway: AMP biosynthesis via de novo pathway (purine metabolism) in Thiocapsa roseopersicina.
